Phenylalanine metabolism - Candidatus Mycobacterium wuenschmannii
KEGG pathway mwu00360
Organism: Candidatus Mycobacterium wuenschmannii (Prokaryotes > Bacteria > Actinomycetota > Mycobacterium)
Projected from a reference pathway through KEGG orthologs, so not all of it need apply to this organism.
Class: Metabolism > Amino acid metabolism

Trans-cinnamate degradation, trans-cinnamate => acetyl-CoA (module M00545, complete in this genome):
1) trans-Cinnamate => cis-3-(3-Carboxyethenyl)-3,5-cyclohexadiene-1,2-diol. trans-Cinnamate + Oxygen + NADH + H+ <=> cis-3-(3-Carboxyethenyl)-3,5-cyclohexadiene-1,2-diol + NAD+ (R06783, EC 1.14.12.19). Catalysed by 3-phenylpropionate/trans-cinnamate dioxygenase ferredoxin reductase component: PT015_05840, PT015_13185.
2) cis-3-(3-Carboxyethenyl)-3,5-cyclohexadiene-1,2-diol => trans-2,3-Dihydroxycinnamate. Reaction R06785. No gene is listed for this step.
3) From the substrate of step 1: trans-Cinnamate => trans-3-Hydroxycinnamate. Reaction R06781. No gene is listed for this step.
4) trans-3-Hydroxycinnamate => trans-2,3-Dihydroxycinnamate. trans-3-Hydroxycinnamate + Oxygen + NADH + H+ <=> trans-2,3-Dihydroxycinnamate + H2O + NAD+ (R06787, EC 1.14.13.127). Catalysed by 3-(3-hydroxy-phenyl)propionate hydroxylase: PT015_00110, PT015_14325.
5) trans-2,3-Dihydroxycinnamate => 2-Hydroxy-6-ketononatrienedioate. trans-2,3-Dihydroxycinnamate + Oxygen <=> 2-Hydroxy-6-ketononatrienedioate (R06788, EC 1.13.11.16). Catalysed by 2,3-dihydroxyphenylpropionate 1,2-dioxygenase: PT015_14320.
6) 2-Hydroxy-6-ketononatrienedioate => 2-Hydroxy-2,4-pentadienoate. 2-Hydroxy-6-ketononatrienedioate + H2O <=> 2-Hydroxy-2,4-pentadienoate + Fumarate (R06789, EC 3.7.1.14). Catalysed by 2-hydroxy-6-oxonona-2,4-dienedioate hydrolase: PT015_14330, PT015_14005.
7) 2-Hydroxy-2,4-pentadienoate => 4-Hydroxy-2-oxopentanoate. 2-Hydroxy-2,4-pentadienoate + H2O <=> 4-Hydroxy-2-oxopentanoate (R02601, EC 4.2.1.80). Catalysed by 2-keto-4-pentenoate hydratase: PT015_15360.
8) 4-Hydroxy-2-oxopentanoate => Acetaldehyde. Acetaldehyde + Pyruvate <=> 4-Hydroxy-2-oxopentanoate (R00750, EC 4.1.3.39). Catalysed by 4-hydroxy 2-oxovalerate aldolase: dmpG (PT015_15350).
9) Acetaldehyde <=> Acetyl-CoA. Acetaldehyde + CoA + NAD+ <=> Acetyl-CoA + NADH + H+ (R00228, EC 1.2.1.10). Catalysed by acetaldehyde dehydrogenase: PT015_15355.

Further reactions:
* 2-(1,2-Epoxy-1,2-dihydrophenyl)acetyl-CoA <=> 2-Oxepin-2(3H)-ylideneacetyl-CoA (R09837, EC 5.3.3.18). Catalysed by 2-(1,2-epoxy-1,2-dihydrophenyl)acetyl-CoA isomerase: PT015_09430, PT015_09825, PT015_09835, PT015_24035.
* 3-Oxo-5,6-dehydrosuberyl-CoA => 5-Carboxy-2-pentenoyl-CoA. 3-Oxo-5,6-dehydrosuberyl-CoA + CoA <=> 5-Carboxy-2-pentenoyl-CoA + Acetyl-CoA (R09839, EC 2.3.1.223). Catalysed by 2-(1,2-epoxy-1,2-dihydrophenyl)acetyl-CoA isomerase: PT015_09430, PT015_09825, PT015_09835, PT015_24035.
* 5-Carboxy-2-pentenoyl-CoA => (3S)-3-Hydroxyadipyl-CoA. 5-Carboxy-2-pentenoyl-CoA + H2O <=> (3S)-3-Hydroxyadipyl-CoA (R06942, EC 4.2.1.17). Catalysed by enoyl-CoA hydratase: PT015_01000, PT015_04080, PT015_08855, PT015_11950.
* (3S)-3-Hydroxyadipyl-CoA => 3-Oxoadipyl-CoA. (3S)-3-Hydroxyadipyl-CoA + NAD+ <=> 3-Oxoadipyl-CoA + NADH + H+ (R06941, EC 1.1.1.157). Catalysed by 3-hydroxybutyryl-CoA dehydrogenase: PT015_20980, PT015_24020.
* 3-(2,3-Dihydroxyphenyl)propanoate => 2-Hydroxy-6-oxonona-2,4-diene-1,9-dioate. 3-(2,3-Dihydroxyphenyl)propanoate + Oxygen <=> 2-Hydroxy-6-oxonona-2,4-diene-1,9-dioate (R04376, EC 1.13.11.16). Catalysed by 2,3-dihydroxyphenylpropionate 1,2-dioxygenase: PT015_14320.
* 2-Hydroxy-6-oxonona-2,4-diene-1,9-dioate => Succinate + 2-Hydroxy-2,4-pentadienoate. 2-Hydroxy-2,4-pentadienoate + Succinate <=> 2-Hydroxy-6-oxonona-2,4-diene-1,9-dioate + H2O (R02603, EC 3.7.1.14). Catalysed by 2-hydroxy-6-oxonona-2,4-dienedioate hydrolase: PT015_14330, PT015_14005.
* 3-(3-Hydroxyphenyl)propanoic acid => 3-(2,3-Dihydroxyphenyl)propanoate. 3-(3-Hydroxyphenyl)propanoic acid + Oxygen + NADH + H+ <=> 3-(2,3-Dihydroxyphenyl)propanoate + H2O + NAD+ (R06786, EC 1.14.13.127). Catalysed by 3-(3-hydroxy-phenyl)propionate hydroxylase: PT015_00110, PT015_14325.
* Phenylpropanoate => cis-3-(Carboxy-ethyl)-3,5-cyclo-hexadiene-1,2-diol. Phenylpropanoate + Oxygen + NADH + H+ <=> cis-3-(Carboxy-ethyl)-3,5-cyclo-hexadiene-1,2-diol + NAD+ (R06782, EC 1.14.12.19). Catalysed by 3-phenylpropionate/trans-cinnamate dioxygenase ferredoxin reductase component: PT015_05840, PT015_13185.
* Phenylpyruvate <=> L-Phenylalanine. L-Phenylalanine + 2-Oxoglutarate <=> Phenylpyruvate + L-Glutamate (R00694, EC 2.6.1.9). Catalysed by histidinol-phosphate aminotransferase: PT015_04665, PT015_16715, cobC (PT015_07370).
* Phenylacetaldehyde <=> Phenylacetic acid. Phenylacetaldehyde + NAD+ + H2O <=> Phenylacetic acid + NADH + H+ (R02536, EC 1.2.1.39). Catalysed by phenylacetaldehyde dehydrogenase: PT015_17915.
* 2-Phenylacetamide => Phenylacetic acid. 2-Phenylacetamide + H2O <=> Phenylacetic acid + Ammonia (R02540, EC 3.5.1.4). Catalysed by amidase: PT015_01885, PT015_07995, PT015_10525.
* L-Phenylalanine => 2-Phenylacetamide. L-Phenylalanine + Oxygen <=> 2-Phenylacetamide + CO2 (R00698, EC 1.11.1.21). Catalysed by catalase-peroxidase: katG (PT015_06285).
* Phenethylamine <=> Phenylacetaldehyde. Phenethylamine + Oxygen + H2O <=> Phenylacetaldehyde + Ammonia + Hydrogen peroxide (R02613, EC 1.4.3.4). Catalysed by monoamine oxidase: PT015_17950, PT015_24480.

Modules complete in this genome:
* Trans-cinnamate degradation, trans-cinnamate => acetyl-CoA (M00545)
